Organism: Angiostrongylus cantonensis. Proteins placed by automatic annotation (unreviewed entries).

Sub-pathway: (R)-mevalonate from acetyl-CoA
Step 2 of 3: hydroxymethylglutaryl-CoA synthase (EC 2.3.3.10). Genes: A0A0K0DLD7
  acetoacetyl-CoA + acetyl-CoA + H2O = (3S)-3-hydroxy-3-methylglutaryl-CoA + CoA + H(+) [RHEA:10188]

Pathway: (R)-mevalonate biosynthesis (metabolic intermediate biosynthesis) in Angiostrongylus cantonensis.
